Organism: Trifolium pratense
Source: MapMan bin assignment (PLAZA 5.0)

Genes assigned to this bin (1):
- TPR.G31429

MapMan bin: DNA damage response > nucleotide excision repair (NER) > XPF-ERCC1 DNA repair endonuclease complex > endonuclease component XPF
Identifier: 14.6.4.1
Parent bin: DNA damage response > nucleotide excision repair (NER) > XPF-ERCC1 DNA repair endonuclease complex
